# Glycerolipid metabolism - Candidatus Legionella polyplacis
KEGG pathway les00561
Organism: Candidatus Legionella polyplacis (Prokaryotes > Bacteria > other Gammaproteobacteria > Legionella)
Projected from a reference pathway through KEGG orthologs, so not all of it need apply to this organism.
Class: Metabolism > Lipid metabolism

Reactions:
1-Acyl-sn-glycerol 3-phosphate => Phosphatidate. Phosphatidate + CoA <=> 1-Acyl-sn-glycerol 3-phosphate + Acyl-CoA (R02241, EC 2.3.1.51). Catalysed by 1-acyl-sn-glycerol-3-phosphate acyltransferase: CCU22_00980.
Acyl phosphate + sn-Glycerol 3-phosphate => 1-Acyl-sn-glycerol 3-phosphate. Acyl phosphate + sn-Glycerol 3-phosphate <=> 1-Acyl-sn-glycerol 3-phosphate + Orthophosphate (R12241, EC 2.3.1.275). Catalysed by acyl phosphate:glycerol-3-phosphate acyltransferase: plsY (CCU22_00970).
Acyl-[acyl-carrier protein] => Acyl phosphate. Acyl-[acyl-carrier protein] + Orthophosphate <=> Acyl phosphate + Acyl-carrier protein (R12240, EC 2.3.1.274). Catalysed by phosphate acyltransferase: CCU22_00305.
